Organism: Homo sapiens

Components:
1. TP53BP1 (TP53-binding protein 1, UniProt Q12888)
2. NUDT16 (U8 snoRNA-decapping enzyme, UniProt Q96DE0)
3. NUDT16L1 (Tudor-interacting repair regulator protein, UniProt Q9BRJ7)

hu.MAP: huMAP3_05208.1
Evidence: machine learning method evidence used in automatic assertion (ECO:0008004)

Complex: Predicted complex NUDT16-NUDT16L1-TP53BP1
Complex Portal accession: CPX-19884